Gut microbiome atlas model msp_0667: Tryptophan metabolism
Organism: unclassified Prevotellaceae (metagenomic species pangenome msp_0667)
3 reactions.
The model file names no subsystems; reactions are grouped by the subsystem or pathway that their identifiers have in BiGG, VMH, KEGG or MetaCyc, so a group may be only a fragment of its pathway.

- H2O + NAD + Indoleacetaldehyde => NADH + 2 H+ + Indoleacetate in the cytosol. Indole-3-acetaldehyde:NAD+ oxidoreductase (EC 1.2.1.3), no gene assigned.
- 2 H2O + 3-Indoleacetonitrile <=> NH3 + Indoleacetate in the cytosol. 3-Indoleacetonitrile aminohydrolase (EC 3.5.5.1), no gene assigned.
- H2O + NAD + 5-Hydroxyindoleacetaldehyde => NADH + 2 H+ + 5-Hydroxyindoleacetate in the cytosol. 5-Hydroxyindoleacetaldehyde:NAD+ oxidoreductase (EC 1.2.1.3), no gene assigned.